Alpha-ribazole biosynthesis in Pseudomonas indica

Class: Nucleoside biosynthesis. Proteins placed by automatic annotation (unreviewed entries).

Sub-pathway: alpha-ribazole from 5,6-dimethylbenzimidazole
Step 1 of 2: nicotinate-nucleotide--dimethylbenzimidazole phosphoribosyltransferase (EC 2.4.2.21). Genes: cobT (SAMN05216186_107152, A0A1G9C8Y2)
  5,6-dimethylbenzimidazole + nicotinate beta-D-ribonucleotide = alpha-ribazole 5'-phosphate + nicotinate + H(+) [RHEA:11196]
